MapMan bin: Vesicle trafficking > post-Golgi trafficking > clathrin coated vesicle (CCV) machinery > clathrin triskelion structure > heavy chain
Species: Pisum sativum
Database: MapMan bin assignment (PLAZA 5.0)
Identifier: 22.3.1.1.1
Parent bin: Vesicle trafficking > post-Golgi trafficking > clathrin coated vesicle (CCV) machinery > clathrin triskelion structure

Genes assigned to this bin (3):
- Psat5g155320
- Psat5g129720
- Psat2g031400
